Organism: Tolumonas auensis DSM 9187, genome GCF_000023065.1 (Gammaproteobacteria); 14 of 15 orthologous groups of one pathway present.

- NuoB, NADH:ubiquinone oxidoreductase 20 kD subunit (chain B) or related Fe-S oxidoreductase (COG0377; EC 7.1.1.2): TOLA_RS13440 (WP_015879684.1, 223 aa)
- NuoD, NADH:ubiquinone oxidoreductase 49 kD subunit (chain D) (COG0649; EC 7.1.1.2): TOLA_RS13445 (WP_148210510.1, 601 aa)
- NuoK, NADH:ubiquinone oxidoreductase subunit 11 or 4L (chain K) (COG0713; EC 7.1.1.2): TOLA_RS13480 (WP_015879692.1, 102 aa)
- NuoA, NADH:ubiquinone oxidoreductase subunit 3 (chain A) (COG0838; EC 7.1.1.2): TOLA_RS13435 (WP_015879683.1, 135 aa)
- NuoJ, NADH:ubiquinone oxidoreductase subunit 6 (chain J) (COG0839; EC 7.1.1.2): TOLA_RS13475 (WP_015879691.1, 175 aa)
- NuoC, NADH:ubiquinone oxidoreductase 27 kD subunit (chain C) (COG0852; EC 7.1.1.2): TOLA_RS13445 (WP_148210510.1, 601 aa)
- NuoH, NADH:ubiquinone oxidoreductase subunit 1 (chain H) (COG1005; EC 7.1.1.2): TOLA_RS13465 (WP_041609913.1, 322 aa)
- NuoN, NADH:ubiquinone oxidoreductase subunit 2 (chain N) (COG1007; EC 7.1.1.2): TOLA_RS13495 (WP_015879695.1, 489 aa)
- NuoM, NADH:ubiquinone oxidoreductase subunit 4 (chain M) (COG1008; EC 7.1.1.2): TOLA_RS13490 (WP_015879694.1, 506 aa)
- NuoL, Membrane H+-translocase/NADH:ubiquinone oxidoreductase subunit 5 (chain L)/Multisubunit Na+/H+ antiporter, MnhA subunit (COG1009; EC 7.1.1.2): TOLA_RS13485 (WP_015879693.1, 612 aa)
- NuoG, NADH dehydrogenase/NADH:ubiquinone oxidoreductase 75 kD subunit (chain G) (COG1034; EC 7.1.1.2): TOLA_RS13460 (WP_015879688.1, 908 aa)
- NuoI, Formate hydrogenlyase subunit 6/NADH:ubiquinone oxidoreductase 23 kD subunit (chain I) (COG1143; EC 7.1.1.2): TOLA_RS13470 (WP_015879690.1, 180 aa)
- NuoF, NADH:ubiquinone oxidoreductase, NADH-binding 51 kD subunit (chain F) (COG1894; EC 7.1.1.2): TOLA_RS07670 (WP_015878591.1, 570 aa), TOLA_RS13455 (WP_015879687.1, 444 aa)
- NuoE, NADH:ubiquinone oxidoreductase 24 kD subunit (chain E) (COG1905; EC 7.1.1.2): TOLA_RS07670 (WP_015878591.1, 570 aa), TOLA_RS13450 (WP_015879686.1, 166 aa)
Not found in this genome: NDUFA12 (COG3761)

Pathway or system: NADH dehydrogenase.
